Organism: Rhadina sibilatrix. Proteins placed by automatic annotation (unreviewed entries).

Sub-pathway: pyridoxine 5'-phosphate from D-erythrose 4-phosphate
Step 3 of 5: phosphoserine transaminase (EC 2.6.1.52). Genes: Psat1 (RHASIB_R02591, A0A7L2N6M2)
  O-phospho-L-serine + 2-oxoglutarate = 3-phosphooxypyruvate + L-glutamate [RHEA:14329]

Pathway: pyridoxine 5'-phosphate biosynthesis (cofactor biosynthesis) in Rhadina sibilatrix.
